Organism: Amaranthus hypochondriacus
Source: AhypochondriacusCyc enzyme list, placed on PMN pathways by enzyme name (computationally predicted pathway/genome database)

Reactions in order:
1. ATP + D-myo-inositol 1,3,4,5,6-pentakisphosphate => ADP + phytate + H+ (EC 2.7.1.158)
   enzyme: inositol-1,3,4,5,6-pentakisphosphate 2-kinase, encoded by AH018415, AH007244, AH009262, AH004551
2. ATP + phytate => ADP + 1D-myoinositol 5-diphosphate 1,2,3,4,6-pentakisphosphate (EC 2.7.4.21)
   enzyme: inositol hexakisphosphate kinase, encoded by AH015744
3. 1D-myoinositol 5-diphosphate 1,2,3,4,6-pentakisphosphate + ATP => 3,5-bisdiphosphoinositol-1D-myo-inositol 2,3,4,6-tetrakisphosphate + ADP (EC 2.7.4.24)
   no enzyme is linked to this step in the database
4. ATP + phytate => ADP + 1D-myo-inositol 1-diphosphate 2,3,4,5,6-pentakisphosphate (EC 2.7.4.24)
   enzyme: inositol hexakisphosphate 1-kinase, encoded by AH015744
   follows step 1
5. 1D-myo-inositol 1-diphosphate 2,3,4,5,6-pentakisphosphate + ATP => 1D-myo-inositol 1,5-bis(diphosphate) 2,3,4,6-tetrakisphosphate + ADP (EC 2.7.4.21, 2.7.4.24)
   enzyme: 1-diphosphoinositol pentakisphosphate 5-kinase, encoded by AH015744
6. ATP + phytate + H+ => ADP + 1D-myo-inositol 3-diphosphate 1,2,4,5,6-pentakisphosphate (EC 2.7.4)
   no enzyme is linked to this step in the database
   follows step 1
7. 1D-myo-inositol 3-diphosphate 1,2,4,5,6-pentakisphosphate + ATP => 3,5-bisdiphosphoinositol-1D-myo-inositol 2,3,4,6-tetrakisphosphate + ADP + H+ (EC 2.7.4.24)
   no enzyme is linked to this step in the database
8. 1D-myoinositol 5-diphosphate 1,2,3,4,6-pentakisphosphate + ATP => 1D-myo-inositol 1,5-bis(diphosphate) 2,3,4,6-tetrakisphosphate + ADP (EC 2.7.4.24)
   enzyme: 5-diphosphoinositol-pentakisphosphate 1-kinase, encoded by AH015744
   follows step 2
9. ATP + D-myo-inositol 1,3,4,5,6-pentakisphosphate => a diphospho-1D-myo-inositol tetrakisphosphate + ADP (EC 2.7.1)
   no enzyme is linked to this step in the database

Genes (5): AH018415, AH007244, AH009262, AH004551, AH015744

Pathway name: inositol diphosphates biosynthesis

Identifier: PWY-6369
Synonyms: diphosphorylated inositol polyphosphates biosynthesis; inositol pyrophosphates biosynthesis
Pathway class: Cyclitol Biosynthesis
Evidence in the reference record: computational

Summary (from the reference record of this pathway):
In the early 1990s, two groups working independently discovered a novel subgroup of the inositol phosphate signaling family in which diphosphate groups are added to D-myo-inositol 1,3,4,5,6-pentakisphosphate and 1D-myo-inositol 1,2,3,4,5,6-hexakisphosphate [PMID 8440693, 8382679], forming compounds that are now known as "inositol pyrophosphates" or "diphosphoinositol polyphosphates" [PMID 16429326]. These molecules have been reported to be involved in the regulation of vesicle trafficking [PMID 12391334], transcription [PMID 12828642], chemotaxis [PMID 13678580], telomere maintenance [PMID 15561716, 15665079], apoptosis [PMID 15533939, 11337497], and DNA repair [PMID 11851397], and to mediate environmental stress responses [PMID 11956213, 15316027, 15342793, 15936174].

The concentration of the molecules appear to be tightly regulated with an extremely rapid turnover [PMID 19326391]. By inhibiting the enzymes that remove the pyrophosphate groups (encoded by NUDT3, NUDT4, NUDT10 and NUDT11) it was possible to calculate that their cellular pools were normally turning over at least 10 times every 40 min [PMID 8343137].

The pathway that leads to the biosynthesis of inositol pyrophosphates has been illucidated. Two main classes of enzymes are involved in yeast and mammals: 5-kinases (encoded in mammals by IP6K1, IP6K2 and IP6K3, and in yeast by KcsI) [PMID 10574768, 11502751] and 1/3 kinases (encoded in mammals by PPIP5K1 and PPIP5K2 and in yeast by Vip1) [PMID 17412958, 18981179].

All of these enzymes can phosphorylate 1D-myo-inositol 1,2,3,4,5,6-hexakisphosphate, generating either 1D-myoinositol 5-diphosphate 1,2,3,4,6-pentakisphosphate (in the case of IP6K) or a mixture of 1D-myo-inositol 1-diphosphate 2,3,4,5,6-pentakisphosphate and 1D-myo-inositol 3-diphosphate 1,2,4,5,6-pentakisphosphate (in the case of PPIP5K). These compounds, which contain a single pyrophosphate, are also known simply as InsP7. In addition, each enzyme class can continue to phosphorylate the product of the other enzyme class, resulting in a mixture of 1D-myo-inositol 1,5-bis(diphosphate) 2,3,4,6-tetrakisphosphate and 3,5-bisdiphosphoinositol-1D-myo-inositol 2,3,4,6-tetrakisphosphate, also known as InsP8 [PMID 18981179].

Another inositol pyrophosphate that is found in cells is a diphospho-1D-myo-inositol tetrakisphosphate, whose exact stereomeric structure has not been defined yet. This compound is synthesized from D-myo-inositol 1,3,4,5,6-pentakisphosphate by the three IP6K [PMID 10827188], as well as the inositol 1,3,4,6-tetrakisphosphate 5-kinase (IPMK) [PMID 11226235].
